Organism: Sporomusa malonica. Proteins placed by automatic annotation (unreviewed entries).

Sub-pathway: nicotinate D-ribonucleotide from nicotinate
Step 1 of 1: nicotinate phosphoribosyltransferase (EC 6.3.4.21); nicotinate-nucleotide diphosphorylase (carboxylating) (EC 2.4.2.19). Genes: SAMN04488500_106248 (A0A1W2B2N1)
  5-phospho-alpha-D-ribose 1-diphosphate + nicotinate + ATP + H2O = nicotinate beta-D-ribonucleotide + ADP + phosphate + diphosphate [RHEA:36163]
  nicotinate beta-D-ribonucleotide + CO2 + diphosphate = quinolinate + 5-phospho-alpha-D-ribose 1-diphosphate + 2 H(+) [RHEA:12733]

Sub-pathway: nicotinate D-ribonucleotide from quinolinate
Step 1 of 1: nicotinate-nucleotide diphosphorylase (carboxylating) (EC 2.4.2.19). Genes: SAMN04488500_10888 (A0A1W2BRI9)
  nicotinate beta-D-ribonucleotide + CO2 + diphosphate = quinolinate + 5-phospho-alpha-D-ribose 1-diphosphate + 2 H(+) [RHEA:12733]

Sub-pathway: deamido-NAD(+) from nicotinate D-ribonucleotide
Step 1 of 1: nicotinate-nucleotide adenylyltransferase (EC 2.7.7.18). Genes: nadD (SAMN04488500_103112, A0A1W1Z9Y8), nadD (SAMN04488500_11086, A0A1W2CCU0)
  nicotinate beta-D-ribonucleotide + ATP + H(+) = deamido-NAD(+) + diphosphate [RHEA:22860]

Sub-pathway: NAD(+) from deamido-NAD(+) (L-Gln route)
Step 1 of 1: NAD(+) synthase (glutamine-hydrolyzing) (EC 6.3.5.1). Genes: nadE (SAMN04488500_11719, A0A1W2DNW4)
  deamido-NAD(+) + L-glutamine + ATP + H2O = L-glutamate + AMP + diphosphate + NAD(+) + H(+) [RHEA:24384]

Sub-pathway: NAD(+) from deamido-NAD(+) (ammonia route)
Step 1 of 1: NAD(+) synthase (EC 6.3.1.5). Genes: SAMN04488500_103111 (A0A1W1Z9Q9)
  deamido-NAD(+) + NH4(+) + ATP = AMP + diphosphate + NAD(+) + H(+) [RHEA:21188]

Pathway: NAD(+) biosynthesis (cofactor biosynthesis) in Sporomusa malonica.
